Pathway: Rap1 signaling pathway - Myotis yumanensis (Yuma myotis)
KEGG pathway myum04015
Organism: Myotis yumanensis (Yuma myotis) (Eukaryotes > Animals > Mammals > Chiroptera)
The steps and any description are KEGG's general ones. This genome's genes are matched to them by orthology.
Class: Environmental Information Processing > Signal transduction

Interactions and regulation (reference wiring, genes placed by orthology):
* Key: -> activation, -| inhibition, => induced expression, =| repressed expression, --- binding, -+- dissociation, ..> indirect effect, -/- lost interaction, ... state change.
* DRD2/CNR1 -> GNAI2 group (GNAI2, GNAI3, GNAI1, GNAO1)
* Calcium cation --- CALM3 group (CALM3, CALML6, CALML5, CALM1, CALM2, 139001798 [CALM], 139006314 [CALM], 139009651 [CALM], 139016088 [CALM], 139016822 [CALM])
* CALM3 group -> ADCY1 group (ADCY1, ADCY2, ADCY3, ADCY4, ADCY5, ADCY6, ADCY7, ADCY8, ADCY9)
* ADCY1 group -> 3',5'-Cyclic AMP
* 3',5'-Cyclic AMP -> RAPGEF3/RAPGEF4
* RAPGEF3/RAPGEF4 -> RAP1A/RAP1B/139005586 [RAP1B]
* MRAS -| RAPGEF5
* RAPGEF5 -> RAP1A/RAP1B/139005586 [RAP1B]
* GDP --- RAP1A/RAP1B/139005586 [RAP1B]
* DOCK4 -> RAP1A/RAP1B/139005586 [RAP1B]
* RAP1GAP -> RAP1A/RAP1B/139005586 [RAP1B]
* RAP1A/RAP1B/139005586 [RAP1B] -> APBB1IP; ARAP3; the complex of SRC + FARP2; the complex of VAV3/VAV1/VAV2 + TIAM1; AFDN; KRIT1; RGS14; RASSF5; PRKD2/PRKD1/PRKD3; BRAF; MAP2K3/MAP2K6; PIK3CD group (PIK3CD, PIK3CA, PIK3CB, PIK3R3, PIK3R1, PIK3R2); PLCE1
* RAP1A/RAP1B/139005586 [RAP1B] -| ID1; RALGDS
* RALGDS -> RALA/RALB; RAC1/RAC2/RAC3
* ID1 -| THBS1
* ARAP3 -> RHOA/139017424 [RHOA]
* RHOA/139017424 [RHOA] -> ACTG1/ACTB
* APBB1IP -> TLN2/TLN1; PFN1 group (PFN1, PFN2, PFN3, PFN4); VASP/ENAH
* TLN2/TLN1 -> ITGA2B/ITGB3
* VASP/ENAH -> ACTG1/ACTB
* PFN1 group -> ACTG1/ACTB
* the complex of SRC + FARP2 -> CDC42
* CDC42 -> ACTG1/ACTB; the complex of PRKCZ/PRKCI + PARD6A/PARD6B/PARD6G + PARD3
* RASSF5 -> ITGAL group (ITGAL, ITGAM, ITGB2, ITGB1)
* RGS14 -> ITGAL group
* KRIT1 -> CTNNB1
* CTNNB1 -> CDH1
* AFDN -> CTNND1
* AFDN -| SIPA1
* SIPA1 -> RAP1A/RAP1B/139005586 [RAP1B]
* CTNND1 -> CDH1
* the complex of VAV3/VAV1/VAV2 + TIAM1 -> RAC1/RAC2/RAC3
* RAC1/RAC2/RAC3 -> the complex of PRKCZ/PRKCI + PARD6A/PARD6B/PARD6G + PARD3
* PIK3CD group -> AKT2/AKT3/AKT1
* MAP2K3/MAP2K6 -> MAPK11 group (MAPK11, MAPK12, MAPK13, MAPK14)
* BRAF -> MAP2K1/MAP2K2
* MAP2K1/MAP2K2 -> MAPK1/MAPK3 (phosphorylation)
* PRKD2/PRKD1/PRKD3 -> ITGAL group
* F2R group (F2R, F2RL3, P2RY1, LPAR1, LPAR2, LPAR3, LPAR5, ADORA2A, ADORA2B) -> GNAS/139013592 [GNAS]; 139021168 [GNAQ]
* 139021168 [GNAQ] -> PLCB4 group (PLCB4, PLCB1, PLCB2, PLCB3)
* PLCB4 group -> Diacylglycerol; Calcium cation
* Calcium cation -> RASGRP2/139001234 [RASGRP2]
* RASGRP2/139001234 [RASGRP2] -> RAP1A/RAP1B/139005586 [RAP1B]
* Diacylglycerol -> RASGRP3
* RASGRP3 -> RAP1A/RAP1B/139005586 [RAP1B]
* GNAS/139013592 [GNAS] -> ADCY1 group
* SIPA1L2 -> RAP1A/RAP1B/139005586 [RAP1B]
* EGF group (EGF, FGF1, FGF2, FGF20, FGF6, FGF9, FGF5, FGF10, FGF17, FGF22, FGF18, FGF7, FGF4, FGF3, FGF8, FGF19, FGF21, FGF23, NGF, IGF1, PDGFA, PDGFB, PDGFC, PDGFD, CSF1, KITLG, VEGFA, VEGFB, PGF, VEGFC, HGF, ANGPT1, ANGPT2, ANGPT4, EFNA4, EFNA3, EFNA1, EFNA5, EFNA2, 139017652 [INS], 139018550 [INS]) -> EGFR group (EGFR, FGFR1, FGFR2, FGFR3, FGFR4, NGFR, INSR, IGF1R, PDGFRA, PDGFRB, CSF1R, KIT, FLT1, KDR, MET, TEK, EPHA2)
* EGFR group -> PLCB4 group; CRK/CRKL
* CRK/CRKL -> RAPGEF1
* RAPGEF1 -> RAP1A/RAP1B/139005586 [RAP1B]
* CDH1 -> RAPGEF1
* BCAR1 -> CRK/CRKL
* CTNNB1 -> MAGI1/MAGI2
* MAGI1/MAGI2 -> RAPGEF2/RAPGEF6
* RAPGEF2/RAPGEF6 -> RAP1A/RAP1B/139005586 [RAP1B]
* LAT -> the complex of LCP2 + SKAP1
* PLCG1 -> Diacylglycerol; Calcium cation
* Diacylglycerol -> PRKCA/PRKCB/PRKCG
* PRKCA/PRKCB/PRKCG -> PRKD2/PRKD1/PRKD3
* PRKD2/PRKD1/PRKD3 -> RAP1A/RAP1B/139005586 [RAP1B]
* the complex of LCP2 + SKAP1 -> RAP1A/RAP1B/139005586 [RAP1B]
* GTP --- RAP1A/RAP1B/139005586 [RAP1B]
* HRAS group (HRAS, KRAS, NRAS, RRAS) -> BRAF; RAF1; PLCE1
* HRAS group --- GTP
* RAF1 -> MAP2K1/MAP2K2

Genes:
* PIK3CD (139002846): (RefSeq) phosphatidylinositol 4,5-bisphosphate 3-kinase catalytic subunit delta isoform isoform X1 [K00922; EC 2.7.1.153]
* PIK3CA (139004081): (RefSeq) phosphatidylinositol 4,5-bisphosphate 3-kinase catalytic subunit alpha isoform [K00922; EC 2.7.1.153]
* PIK3CB (139022390): (RefSeq) phosphatidylinositol 4,5-bisphosphate 3-kinase catalytic subunit beta isoform isoform X1 [K00922; EC 2.7.1.153]
* PLCG1 (139014149): (RefSeq) 1-phosphatidylinositol 4,5-bisphosphate phosphodiesterase gamma-1 isoform X1 [K01116; EC 3.1.4.11]
* CTNNB1 (138992675): catenin beta 1 [K02105]
* CALM3 (138999455): (RefSeq) calmodulin-3 [K02183]
* CALML6 (139001589): (RefSeq) calmodulin-like protein 6 [K02183]
* 139001798: calmodulin-1-like [K02183]
* CALML5 (139006303): (RefSeq) calmodulin-like protein 5 [K02183]
* 139006314: calmodulin-like protein 3 [K02183]
* 139009651: calmodulin-1 [K02183]
* CALM1 (139010478): (RefSeq) calmodulin-1 [K02183]
* 139016088: calmodulin-1-like [K02183]
* 139016822: calmodulin-1-like [K02183]
* CALM2 (139019879): (RefSeq) calmodulin-2 [K02183]
* NGF (138995485): nerve growth factor, beta [K02582]
* NGFR (138993695): tumor necrosis factor receptor superfamily member 16 [K02583]
* PIK3R3 (139003233): (RefSeq) phosphatidylinositol 3-kinase regulatory subunit gamma [K02649]
* PIK3R1 (139008634): (RefSeq) phosphatidylinositol 3-kinase regulatory subunit alpha isoform X1 [K02649]
* PIK3R2 (139011132): (RefSeq) phosphatidylinositol 3-kinase regulatory subunit beta [K02649]
* PRKCA (138993756): (RefSeq) protein kinase C alpha type isoform X1 [K02677; EC 2.7.11.13]
* HRAS (139018599): (RefSeq) GTPase HRas isoform X1 [K02833]
* F2R (139008688): coagulation factor II (thrombin) receptor [K03914]
* DRD2 (139018303): dopamine receptor D2 [K04145]
* F2RL3 (139011091): coagulation factor II (thrombin) receptor-like 3 [K04236]
* PARD3 (139019913): partitioning defective protein 3 [K04237]
* ADORA2A (138997602): adenosine receptor A2a [K04266]
* ADORA2B (138994021): adenosine receptor A2b [K04267]
* P2RY1 (139004169): P2Y purinoceptor 1 [K04270]
* CNR1 (139012340): cannabinoid receptor 1 [K04277]
* LPAR1 (139020870): lysophosphatidic acid receptor 1 [K04289]
* LPAR2 (139009950): lysophosphatidic acid receptor 2 [K04291]
* LPAR3 (139001869): lysophosphatidic acid receptor 3 [K04294]
* RAPGEF4 (139015229): (RefSeq) rap guanine nucleotide exchange factor 4 isoform X1 [K04351]
* RAP1A (138995790): Ras-related protein Rap-1A [K04353]
* EGF (138992192): epidermal growth factor [K04357]
* FGF20 (139004855): (RefSeq) fibroblast growth factor 20 [K04358]
* FGF6 (139005280): (RefSeq) fibroblast growth factor 6 [K04358]
* FGF9 (139006727): (RefSeq) fibroblast growth factor 9 [K04358]
* FGF5 (139006756): (RefSeq) fibroblast growth factor 5 [K04358]
* FGF10 (139008541): (RefSeq) fibroblast growth factor 10 [K04358]
* FGF17 (139009958): (RefSeq) fibroblast growth factor 17 isoform X1 [K04358]
* FGF22 (139010749): (RefSeq) fibroblast growth factor 22 isoform X1 [K04358]
* FGF18 (139011582): (RefSeq) fibroblast growth factor 18 [K04358]
* FGF7 (139015514): (RefSeq) fibroblast growth factor 7 [K04358]
* FGF4 (139017850): (RefSeq) fibroblast growth factor 4 [K04358]
* FGF3 (139017852): (RefSeq) fibroblast growth factor 3 [K04358]
* FGF8 (139021458): (RefSeq) fibroblast growth factor 8 [K04358]
* PDGFA (139010130): (RefSeq) platelet-derived growth factor subunit A isoform X1 [K04359]
* EGFR (139016584): epidermal growth factor receptor [K04361; EC 2.7.10.1]
* FGFR1 (139006002): (RefSeq) fibroblast growth factor receptor 1 isoform X1 [K04362; EC 2.7.10.1]
* PDGFRA (138995823): platelet-derived growth factor receptor alpha [K04363; EC 2.7.10.1]
* BRAF (139016258): B-Raf proto-oncogene serine/threonine-protein kinase [K04365; EC 2.7.11.1]
* RAF1 (139022440): RAF proto-oncogene serine/threonine-protein kinase [K04366; EC 2.7.11.1]
* MAP2K1 (139013923): mitogen-activated protein kinase kinase 1 [K04368; EC 2.7.12.2]
* MAP2K2 (139010841): mitogen-activated protein kinase kinase 2 [K04369; EC 2.7.12.2]
* MAPK1 (138997965): mitogen-activated protein kinase 1/3 [K04371; EC 2.7.11.24]
* MAPK3 (139009286): mitogen-activated protein kinase 1/3 [K04371; EC 2.7.11.24]
* RAC1 (139010182): (RefSeq) ras-related C3 botulinum toxin substrate 1 isoform X1 [K04392]
* CDC42 (139002967): (RefSeq) cell division control protein 42 homolog isoform X1 [K04393]
* MAP2K3 (138995131): mitogen-activated protein kinase kinase 3 [K04432; EC 2.7.12.2]
* MAP2K6 (138993766): mitogen-activated protein kinase kinase 6 [K04433; EC 2.7.12.2]
* CRK (138994682): C-crk adapter molecule crk [K04438]
* CRKL (138998037): C-crk adapter molecule crk [K04438]
* MAPK11 (139005829): p38 MAP kinase [K04441; EC 2.7.11.24]
* MAPK12 (139007681): p38 MAP kinase [K04441; EC 2.7.11.24]
* MAPK13 (139012572): p38 MAP kinase [K04441; EC 2.7.11.24]
* MAPK14 (139012574): p38 MAP kinase [K04441; EC 2.7.11.24]
* AKT2 (138997067): RAC serine/threonine-protein kinase [K04456; EC 2.7.11.1]
* AKT3 (138999269): RAC serine/threonine-protein kinase [K04456; EC 2.7.11.1]
* AKT1 (139008629): RAC serine/threonine-protein kinase [K04456; EC 2.7.11.1]
* RHOA (138992454): (RefSeq) transforming protein RhoA [K04513]
* 139017424: transforming protein RhoA-like isoform X1 [K04513]
* 139017652: insulin-like [K04526]
* 139018550: insulin-like [K04526]
* INSR (139011275): insulin receptor [K04527; EC 2.7.10.1]
* GNAO1 (138997148): guanine nucleotide-binding protein G(o) subunit alpha [K04534]
* GNAI2 (138992480): guanine nucleotide-binding protein G(i) subunit alpha [K04630]
* GNAI3 (138996044): guanine nucleotide-binding protein G(i) subunit alpha [K04630]
* GNAI1 (139016472): guanine nucleotide-binding protein G(i) subunit alpha [K04630]
* GNAS (139013590): guanine nucleotide-binding protein G(s) subunit alpha [K04632]
* 139013592: guanine nucleotide-binding protein G(s) subunit alpha [K04632]
* 139021168: guanine nucleotide-binding protein G(q) subunit alpha [K04634]
* ID1 (139014526): DNA-binding protein inhibitor ID1 [K04680]
* IGF1R (138998477): insulin-like growth factor 1 receptor [K05087; EC 2.7.10.1]
* PDGFRB (139010325): platelet-derived growth factor receptor beta [K05089; EC 2.7.10.1]
* CSF1R (139010328): macrophage colony-stimulating factor 1 receptor [K05090; EC 2.7.10.1]
* KIT (138995804): mast/stem cell growth factor receptor Kit isoform X1 [K05091; EC 2.7.10.1]
* FGFR2 (139021622): (RefSeq) fibroblast growth factor receptor 2 isoform X1 [K05093; EC 2.7.10.1]
* FGFR3 (138998386): fibroblast growth factor receptor 3 [K05094; EC 2.7.10.1]
* FGFR4 (139010534): fibroblast growth factor receptor 4 [K05095; EC 2.7.10.1]
* FLT1 (139006771): FMS-like tyrosine kinase 1 [K05096; EC 2.7.10.1]
* KDR (138995783): kinase insert domain protein receptor [K05098; EC 2.7.10.1]
* MET (139016126): proto-oncogene tyrosine-protein kinase Met [K05099; EC 2.7.10.1]
* EPHA2 (139002914): Eph receptor A2 [K05103; EC 2.7.10.1]
* TEK (138998885): endothelial-specific receptor tyrosine kinase [K05121; EC 2.7.10.1]
* GRIN1 (139020598): glutamate receptor ionotropic, NMDA 1 [K05208]
* GRIN2A (139009062): glutamate receptor ionotropic, NMDA 2A [K05209]
* GRIN2B (139007316): glutamate receptor ionotropic, NMDA 2B [K05210]
* VEGFA (139012479): (RefSeq) vascular endothelial growth factor A, long form [K05448]
* VEGFC (139005888): vascular endothelial growth factor C/D [K05449]
* PDGFC (139010665): platelet derived growth factor C/D [K05450]
* PDGFD (139017506): platelet derived growth factor C/D [K05450]
* CSF1 (138995457): macrophage colony-stimulating factor 1 isoform X1 [K05453]
* IGF1 (139007459): insulin-like growth factor 1 [K05459]
* HGF (139016932): (RefSeq) hepatocyte growth factor isoform X1 [K05460]
* KITLG (139006857): kit ligand isoform X1 [K05461]
* EFNA4 (138995664): (RefSeq) ephrin-A4 isoform X1 [K05462]
* EFNA3 (138995665): (RefSeq) ephrin-A3 isoform X1 [K05462]
* EFNA1 (138996392): (RefSeq) ephrin-A1 [K05462]
* EFNA5 (139008792): (RefSeq) ephrin-A5 isoform X1 [K05462]
* EFNA2 (139010770): (RefSeq) ephrin-A2 [K05462]
* ANGPT1 (138993023): angiopoietin 1 [K05465]
* ANGPT2 (139005873): angiopoietin 2 [K05466]
* ANGPT4 (139014512): angiopoietin 4 [K05467]
* MAGI2 (139016474): atrophin-1 interacting protein 1 [K05629]
* MAGI1 (138992278): atrophin-1 interacting protein 3 (BAI1-associated protein 1) [K05631]
* CDH1 (138997071): (RefSeq) cadherin-1 [K05689]
* CTNND1 (139018965): catenin (cadherin-associated protein), delta 1 [K05690]
* ACTG1 (138995123): actin beta/gamma 1 [K05692]
* ACTB (139010167): actin beta/gamma 1 [K05692]
* AFDN (139012028): afadin [K05702]
* SRC (139013872): (RefSeq) proto-oncogene tyrosine-protein kinase Src isoform X1 [K05704; EC 2.7.10.2]
* ITGAL (139009325): (RefSeq) integrin alpha-L isoform X1 [K05718]
* ITGB1 (139019888): (RefSeq) integrin beta-1 [K05719]
* BCAR1 (138996775): breast cancer anti-estrogen resistance 1 [K05726]
* VAV3 (138996065): guanine nucleotide exchange factor VAV [K05730]
* VAV1 (139010907): guanine nucleotide exchange factor VAV [K05730]
* VAV2 (139020642): guanine nucleotide exchange factor VAV [K05730]
* TIAM1 (139004339): T-lymphoma invasion and metastasis-inducing protein 1 [K05731]
* ENAH (138999252): enabled [K05746]
* PFN1 (138994119): (RefSeq) profilin-1 [K05759]
* PFN2 (139003742): (RefSeq) profilin-2 isoform X1 [K05759]
* PFN3 (139011695): (RefSeq) profilin-3 [K05759]
* PFN4 (139019391): (RefSeq) profilin-4 isoform X1 [K05759]
* PLCB4 (139013699): (RefSeq) 1-phosphatidylinositol 4,5-bisphosphate phosphodiesterase beta-4 isoform X1 [K05858; EC 3.1.4.11]
* PLCB1 (139013700): (RefSeq) 1-phosphatidylinositol 4,5-bisphosphate phosphodiesterase beta-1 isoform X1 [K05858; EC 3.1.4.11]
* PLCB2 (139017029): (RefSeq) 1-phosphatidylinositol 4,5-bisphosphate phosphodiesterase beta-2 isoform X1 [K05858; EC 3.1.4.11]
* PLCB3 (139018698): (RefSeq) 1-phosphatidylinositol 4,5-bisphosphate phosphodiesterase beta-3 isoform X1 [K05858; EC 3.1.4.11]
* PLCE1 (139021875): (RefSeq) 1-phosphatidylinositol 4,5-bisphosphate phosphodiesterase epsilon-1 isoform X1 [K05860; EC 3.1.4.11]
* PRKCI (139004105): atypical protein kinase C iota type [K06069; EC 2.7.11.13]
* PRKD2 (138999695): protein kinase D [K06070; EC 2.7.11.13]
* PRKD1 (139018682): protein kinase D [K06070; EC 2.7.11.13]
* PRKD3 (139019821): protein kinase D [K06070; EC 2.7.11.13]
* FARP2 (139015168): FERM, RhoGEF and pleckstrin domain protein 2 [K06082]
* PARD6A (138997377): partitioning defective protein 6 [K06093]
* PARD6B (139013622): partitioning defective protein 6 [K06093]
* PARD6G (139013970): partitioning defective protein 6 [K06093]
* TLN2 (139014600): talin [K06271]
* TLN1 (139021059): talin [K06271]
* VASP (138999690): vasodilator-stimulated phosphoprotein [K06274]
* RAPGEF1 (139020671): Rap guanine nucleotide exchange factor 1 [K06277]
* ITGAM (139009354): integrin alpha-M [K06461]
* ITGB2 (139004214): (RefSeq) integrin beta-2 [K06464]
* ITGA2B (138995118): integrin alpha-IIb isoform X1 [K06476]
* ITGB3 (138994073): integrin beta-3 isoform X1 [K06493]
* LCP2 (139010232): lymphocyte cytosolic protein 2 [K07361]
* LAT (139008326): linker for activation of T cells family member 1 [K07362]
* KRAS (139007267): (RefSeq) GTPase KRas isoform X1 [K07827]
* NRAS (138995405): (RefSeq) GTPase NRas [K07828]
* RRAS (138999862): Ras-related protein R-Ras [K07829]
* MRAS (139022386): Ras-related protein M-Ras [K07831]
* RALA (139016536): (RefSeq) ras-related protein Ral-A [K07834]
* RALB (139015377): (RefSeq) ras-related protein Ral-B [K07835]
* 139005586: Ras-related protein Rap-1B [K07836]
* RAP1B (139006931): Ras-related protein Rap-1B [K07836]
* RAC2 (139007530): Ras-related C3 botulinum toxin substrate 2 [K07860]
* RAC3 (138993894): Ras-related C3 botulinum toxin substrate 3 [K07861]
* SIPA1 (139018755): signal-induced proliferation-associated gene 1 [K08013]
* RAPGEF3 (139007195): Rap guanine nucleotide exchange factor 3 [K08014]
* RASSF5 (138995641): Ras association domain-containing protein 5 [K08015]
* RAPGEF2 (139010655): Rap guanine nucleotide exchange factor 2 [K08018]
* RAPGEF5 (139016404): Rap guanine nucleotide exchange factor 5 [K08019]
* RAPGEF6 (139010512): Rap guanine nucleotide exchange factor 6 [K08020]
* ADCY1 (139016597): adenylate cyclase 1 [K08041; EC 4.6.1.1]
* ADCY2 (139008573): adenylate cyclase 2 [K08042; EC 4.6.1.1]
* ADCY3 (139019732): adenylate cyclase 3 [K08043; EC 4.6.1.1]
* ADCY4 (139018554): adenylate cyclase 4 [K08044; EC 4.6.1.1]
* ADCY5 (139003913): adenylate cyclase 5 [K08045; EC 4.6.1.1]
* ADCY6 (139007180): adenylate cyclase 6 [K08046; EC 4.6.1.1]
* ADCY7 (138997007): adenylate cyclase 7 [K08047; EC 4.6.1.1]
* ADCY8 (138993237): adenylate cyclase 8 [K08048; EC 4.6.1.1]
* ADCY9 (139009105): adenylate cyclase 9 [K08049; EC 4.6.1.1]
* LPAR5 (139005710): lysophosphatidic acid receptor 5 [K08390]
* RALGDS (139020657): ral guanine nucleotide dissociation stimulator [K08732]
* 139001234: RAS guanyl-releasing protein 2 [K12361]
* RASGRP2 (139018712): RAS guanyl-releasing protein 2 [K12361]
* RASGRP3 (139019811): RAS guanyl-releasing protein 3 [K12362]
* ARAP3 (139010379): (RefSeq) arf-GAP with Rho-GAP domain, ANK repeat and PH domain-containing protein 3 isoform X1 [K12490]
* THBS1 (139017170): (RefSeq) thrombospondin-1 [K16857]
* VEGFB (139018693): vascular endothelial growth factor B [K16858]
* PGF (139002159): placenta growth factor [K16859]
* PDGFB (139007573): (RefSeq) platelet-derived growth factor subunit B isoform X1 [K17386]
* DOCK4 (139016574): (RefSeq) dedicator of cytokinesis protein 4 isoform X1 [K17697]
* SKAP1 (138993813): src kinase associated phosphoprotein 1 [K17699]
* RAP1GAP (139002963): RAP1 GTPase activating protein 1 [K17700]
* SIPA1L2 (138999312): signal-induced proliferation-associated 1 like protein 2 [K17702]
* SIPA1L3 (138997170): signal-induced proliferation-associated 1 like protein 3 [K17703]
* APBB1IP (139022108): amyloid beta A4 precursor protein-binding family B member 1-interacting protein [K17704]
* KRIT1 (139016338): Krev interaction trapped protein 1 [K17705]
* RGS14 (139011693): regulator of G-protein signaling 14 [K17706]
* FGF1 (139010367): (RefSeq) fibroblast growth factor 1 [K18496]
* FGF2 (139010558): (RefSeq) fibroblast growth factor 2 [K18497]
* PRKCZ (139002769): atypical protein kinase C zeta type [K18952; EC 2.7.11.13]
* PRKCB (139009377): classical protein kinase C beta type [K19662; EC 2.7.11.13]
* PRKCG (138999683): classical protein kinase C gamma type [K19663; EC 2.7.11.13]
* FGF23 (139006318): (RefSeq) fibroblast growth factor 23 [K22428]
* FGF21 (138999902): (RefSeq) fibroblast growth factor 21 [K22429]
* FGF19 (139017676): (RefSeq) fibroblast growth factor 19 [K22603]
